# RNA processing > pre-mRNA splicing > U2-type-intron-specific major spliceosome > U2 small nuclear ribonucleoprotein particle (snRNP) > splicing factor 3B complex > component SF3B3

Organism: Aquilegia oxysepala
Source: MapMan bin assignment (PLAZA 5.0)

Genes assigned to this bin (2):
- Aqoxy1G01641
- Aqoxy2G04103

Identifier: 16.2.1.2.4.3
Parent bin: RNA processing > pre-mRNA splicing > U2-type-intron-specific major spliceosome > U2 small nuclear ribonucleoprotein particle (snRNP) > splicing factor 3B complex
